# Lipid metabolism > glycerolipid biosynthesis > phosphatidylserine > base-exchange pathway

Organism: Coffea canephora
Source: MapMan bin assignment (PLAZA 5.0)

Lipid metabolism > glycerolipid biosynthesis > phosphatidylserine > base-exchange pathway > base-exchange-type phosphatidylserine synthase (1):
Cc11_g09310

Identifier: 5.2.6.1
Parent bin: Lipid metabolism > glycerolipid biosynthesis > phosphatidylserine
Child terms with annotated genes: Lipid metabolism > glycerolipid biosynthesis > phosphatidylserine > base-exchange pathway > base-exchange-type phosphatidylserine synthase (1)
